One subsystem of Path2Models BMID000000142190, a genome-scale metabolic model of Mycosphaerella graminicola (strain CBS 115943 / IPO323): 1 reaction and 2 genes.
The model assigns no subsystems; reactions are grouped by the KEGG pathway of their KEGG reaction, so a group may be only a fragment of its pathway. Arrows are two-way because the pipeline did not curate directions.

reaction | equation | compartment | EC | gene rule | PMID
3-hydroxy-3-(4-methylpent-3-en-1-yl)glutaryl-CoA acetate-lyase (7-methyl-3-oxooct-6-enoyl-CoA-forming) | 4 H(+) + acetate + 7-methyl-3-oxooct-6-enoyl-CoA OK <-> 4 H(+) + 3-hydroxy-3-(4-methylpent-3-en-1-yl)glutaryl-CoA(5-) | intracellular | 4.1.3.26, 4.1.3.4 | MYCGRDRAFT_52842 or MYCGRDRAFT_88373 | -

Genes: MYCGRDRAFT_52842, MYCGRDRAFT_88373

Subsystem: Geraniol degradation